EMBL GEMs Azospirillum brasilense Sp 7: Murein Recycling
Organism: Azospirillum brasilense Sp 7
31 reactions and 29 genes.
The model file names no subsystems; reactions are grouped by the subsystem or pathway that their identifiers have in BiGG, VMH, KEGG or MetaCyc, so a group may be only a fragment of its pathway.

1. D-alanine-D-alanine dipeptidase, EC 3.4.13.22
   D-Alanyl-D-alanine + H2O -> 2 D-Alanine  (cytosol)
   Genes: ddpX [WP_035670190_1]

2. Murein D,D-endopeptidase (murein5px4p) (periplasm)
   H2O + Two disacharide linked murein units, pentapeptide crosslinked tetrapeptide (A2pm->D-ala) (middle of chain) -> Two linked disacharide pentapeptide and tetrapeptide murein units (uncrosslinked, middle of chain)  (periplasm)
   Genes: WP_035672354.1 or dacB [WP_059399072_1]

3. Murein D,D-endopeptidase (murein4px4px4p) (periplasm)
   H2O + Three disacharide linked murein units (tetrapeptide crosslinked tetrapeptide (A2pm->D-ala) & tetrapeptide corsslinked tetrapeptide (A2pm->D-ala)) (middle of chain) -> Three disacharide linked murein units (tetrapeptide crosslinked tetrapeptide (A2pm->D-ala), one uncrosslinked tetrapaptide) (middle of chain)  (periplasm)
   Genes: WP_035672354.1 or dacB [WP_059399072_1]

4. Murein lytic transglycosylase (murein4px4p4p) (periplasm)
   Three disacharide linked murein units (tetrapeptide crosslinked tetrapeptide (A2pm->D-ala), one uncrosslinked tetrapaptide) (middle of chain) -> N-Acetyl-D-glucosamine(anhydrous)N-Acetylmuramyl-tetrapeptide + Two disacharide linked murein units, tetrapeptide corsslinked tetrapeptide (A2pm->D-ala) (middle of chain)  (periplasm)
   Genes: mltA [WP_035670303_1] or OH82_RS04395 [WP_035673708_1] or mltA [WP_035676573_1] or OH82_RS21420 [WP_035683628_1] or OH82_RS29040 [WP_059399171_1] or OH82_RS20710 [WP_059399338_1]

5. N-Acetyl-D-glucosamine(anhydrous)N-Acetylmuramyl-tetrapeptide amidase (periplasm)
   N-Acetyl-D-glucosamine(anhydrous)N-Acetylmuramyl-tetrapeptide + H2O -> L-alanine-D-glutamate-meso-2,6-diaminoheptanedioate-D-alanine + N-Acetyl-D-glucosamine(anhydrous)N-Acetylmuramic acid  (periplasm)
   Genes: OH82_RS09380 [WP_035679007_1] or WP_059398878.1

6. Tetrapeptide (LalaDgluMdapDala) transport via ABC system (periplasm)
   ATP [cytosol] + H2O [cytosol] + L-alanine-D-glutamate-meso-2,6-diaminoheptanedioate-D-alanine [periplasm] -> L-alanine-D-glutamate-meso-2,6-diaminoheptanedioate-D-alanine [cytosol] + ADP [cytosol] + H+ [cytosol] + Phosphate [cytosol]
   Genes: OH82_RS25085 [WP_014239396_1] and OH82_RS18130 [WP_035680136_1] and OH82_RS31370 [WP_035682550_1] and WP_051140943.1 and WP_079285223.1

7. Tetrapeptide L,D-carboxypeptidase
   L-alanine-D-glutamate-meso-2,6-diaminoheptanedioate-D-alanine + H2O -> L-alanine-D-glutamate-meso-2,6-diaminoheptanedioate + D-Alanine  (cytosol)

8. L-alanyl-gamma-D-glutamyl-meso-diaminopimelate hydrolase
   L-alanine-D-glutamate-meso-2,6-diaminoheptanedioate + H2O -> Meso-2,6-Diaminoheptanedioate + L-alanine-D-glutamate  (cytosol)

9. L-alanyl-gamma-glutamate epimerase, EC 5.1.1.20
   L-alanine-D-glutamate <-> L-alanine-L-glutamate  (cytosol)
   Genes: dgcA [WP_035672145_1]

10. L-alanyl-gamma-L-glutamate peptidase, EC 3.4.13.18
   L-alanine-L-glutamate + H2O -> L-Alanine + L-Glutamate  (cytosol)

11. UDP-N-acetylmuramate:L-alanyl-gamma-D-glutamyl-meso-diaminopimelate ligase
   L-alanine-D-glutamate-meso-2,6-diaminoheptanedioate + ATP + UDP-N-acetylmuramate -> ADP + H+ + Phosphate + UDP-N-acetylmuramoyl-L-alanyl-D-gamma-glutamyl-meso-2,6-diaminopimelate  (cytosol)

12. GlcNAc-anhMurNAc transport in via proton symport (periplasm)
   N-Acetyl-D-glucosamine(anhydrous)N-Acetylmuramic acid [periplasm] + H+ [periplasm] -> N-Acetyl-D-glucosamine(anhydrous)N-Acetylmuramic acid [cytosol] + H+ [cytosol]
   Genes: OH82_RS23305 [WP_035674409_1]

13. N-Acetyl-D-glucosamine(anhydrous)N-Acetylmuramyl beta -1,4-N-acetylglucosaminidase
   N-Acetyl-D-glucosamine(anhydrous)N-Acetylmuramic acid + H2O -> N-Acetyl-D-glucosamine + 1,6-anhydrous-N-Acetylmuramate  (cytosol)
   Genes: OH82_RS00035 [WP_059399275_1] or WP_079285438.1

14. N-acetylglucosamine kinase, EC 2.7.1.59
   N-Acetyl-D-glucosamine + ATP -> N-Acetyl-D-glucosamine 6-phosphate + ADP + H+  (cytosol)

15. 1,6-anhydrous-N-Acetylmuramate kinase
   1,6-anhydrous-N-Acetylmuramate + ATP + H2O -> N-acetylmuramate 6-phosphate + ADP + H+  (cytosol)
   Genes: OH82_RS22320 [WP_035672411_1]

16. GlcNAc-anhMurNAc tetrapeptide transport in via proton symport (periplasm)
   N-Acetyl-D-glucosamine(anhydrous)N-Acetylmuramyl-tetrapeptide [periplasm] + H+ [periplasm] -> N-Acetyl-D-glucosamine(anhydrous)N-Acetylmuramyl-tetrapeptide [cytosol] + H+ [cytosol]
   Genes: OH82_RS23305 [WP_035674409_1]

17. N-Acetyl-D-glucosamine(anhydrous)N-Acetylmuramyl-tetrapeptide amidase
   N-Acetyl-D-glucosamine(anhydrous)N-Acetylmuramyl-tetrapeptide + H2O -> L-alanine-D-glutamate-meso-2,6-diaminoheptanedioate-D-alanine + N-Acetyl-D-glucosamine(anhydrous)N-Acetylmuramic acid  (cytosol)
   Genes: OH82_RS16120 [WP_035675373_1]

18. N-Acetyl-D-glucosamine(anhydrous)N-Acetylmuramyl-tetrapeptide beta -1,4-N-acetylglucosaminidase
   N-Acetyl-D-glucosamine(anhydrous)N-Acetylmuramyl-tetrapeptide + H2O -> N-Acetyl-D-glucosamine + 1,6-anhydrous-N-Acetylmuramyl-tetrapeptide  (cytosol)
   Genes: OH82_RS00035 [WP_059399275_1] or WP_079285438.1

19. Anhydrous-N-Acetylmuramyl-tetrapeptide amidase
   1,6-anhydrous-N-Acetylmuramyl-tetrapeptide + H2O -> L-alanine-D-glutamate-meso-2,6-diaminoheptanedioate-D-alanine + 1,6-anhydrous-N-Acetylmuramate  (cytosol)
   Genes: OH82_RS16120 [WP_035675373_1]

20. Murein D,D-endopeptidase (murein4px4p) (periplasm)
   H2O + Two disacharide linked murein units, tetrapeptide corsslinked tetrapeptide (A2pm->D-ala) (middle of chain) -> Two linked disacharide tetrapeptide murein units (uncrosslinked, middle of chain)  (periplasm)
   Genes: WP_035672354.1 or dacB [WP_059399072_1]

21. Murein lytic transglycosylase (murein4p4p) (periplasm)
   Two linked disacharide tetrapeptide murein units (uncrosslinked, middle of chain) -> 2 N-Acetyl-D-glucosamine(anhydrous)N-Acetylmuramyl-tetrapeptide  (periplasm)
   Genes: mltA [WP_035670303_1] or OH82_RS04395 [WP_035673708_1] or mltA [WP_035676573_1] or OH82_RS21420 [WP_035683628_1] or OH82_RS29040 [WP_059399171_1] or OH82_RS20710 [WP_059399338_1]

22. Murein L,D-endopeptidase (murein3px3p) (periplasm)
   H2O + Two disacharide linked murein units, tripeptide crosslinked tripeptide (A2pm->A2pm) (middle of chain) -> Two linked disacharide tripeptide murein units (uncrosslinked, middle of chain)  (periplasm)
   Genes: OH82_RS26050 [WP_035671954_1] or sppA [WP_035674861_1] or WP_035682397.1 or OH82_RS13325 [WP_059398510_1] or OH82_RS20415 [WP_059399326_1] or OH82_RS26045 [WP_079285076_1] or WP_079285441.1

23. Murein lytic transglycosylase (murein3p3p) (periplasm)
   Two linked disacharide tripeptide murein units (uncrosslinked, middle of chain) -> 2 N-Acetyl-D-glucosamine(anhydrous)N-Acetylmuramyl-tripeptide  (periplasm)
   Genes: mltA [WP_035670303_1] or OH82_RS04395 [WP_035673708_1] or mltA [WP_035676573_1] or OH82_RS21420 [WP_035683628_1] or OH82_RS29040 [WP_059399171_1] or OH82_RS20710 [WP_059399338_1]

24. N-Acetyl-D-glucosamine(anhydrous)N-Acetylmuramyl-tripeptide amidase (periplasm)
   N-Acetyl-D-glucosamine(anhydrous)N-Acetylmuramyl-tripeptide + H2O -> L-alanine-D-glutamate-meso-2,6-diaminoheptanedioate + N-Acetyl-D-glucosamine(anhydrous)N-Acetylmuramic acid  (periplasm)
   Genes: OH82_RS09380 [WP_035679007_1] or WP_059398878.1

25. Tripeptide (LalaDgluMdap) transport via ABC system (periplasm)
   ATP [cytosol] + H2O [cytosol] + L-alanine-D-glutamate-meso-2,6-diaminoheptanedioate [periplasm] -> L-alanine-D-glutamate-meso-2,6-diaminoheptanedioate [cytosol] + ADP [cytosol] + H+ [cytosol] + Phosphate [cytosol]
   Genes: OH82_RS25085 [WP_014239396_1] and OH82_RS18130 [WP_035680136_1] and OH82_RS31370 [WP_035682550_1] and OH82_RS32065 [WP_051140956_1] and WP_079285223.1

26. GlcNAc-anhMurNAc tripeptide transport in via proton symport (periplasm)
   N-Acetyl-D-glucosamine(anhydrous)N-Acetylmuramyl-tripeptide [periplasm] + H+ [periplasm] -> N-Acetyl-D-glucosamine(anhydrous)N-Acetylmuramyl-tripeptide [cytosol] + H+ [cytosol]
   Genes: OH82_RS23305 [WP_035674409_1]

27. N-Acetyl-D-glucosamine(anhydrous)N-Acetylmuramyl-tripeptide amidase
   N-Acetyl-D-glucosamine(anhydrous)N-Acetylmuramyl-tripeptide + H2O -> L-alanine-D-glutamate-meso-2,6-diaminoheptanedioate + N-Acetyl-D-glucosamine(anhydrous)N-Acetylmuramic acid  (cytosol)
   Genes: OH82_RS16120 [WP_035675373_1]

28. N-Acetyl-D-glucosamine(anhydrous)N-Acetylmuramyl-tripeptide beta -1,4-N-acetylglucosaminidase
   N-Acetyl-D-glucosamine(anhydrous)N-Acetylmuramyl-tripeptide + H2O -> N-Acetyl-D-glucosamine + 1,6-anhydrous-N-Acetylmuramyl-tripeptide  (cytosol)
   Genes: OH82_RS00035 [WP_059399275_1] or WP_079285438.1

29. Anhydrous-N-Acetylmuramyl-tripeptide amidase
   1,6-anhydrous-N-Acetylmuramyl-tripeptide + H2O -> L-alanine-D-glutamate-meso-2,6-diaminoheptanedioate + 1,6-anhydrous-N-Acetylmuramate  (cytosol)
   Genes: OH82_RS16120 [WP_035675373_1]

30. Murein L,D-endopeptidase (murein5px3p) (periplasm)
   H2O + Two disacharide linked murein units, pentapeptide corsslinked tripeptide (A2pm->A2pm) (middle of chain) -> Two linked disacharide pentapeptide and tripeptide murein units (uncrosslinked, middle of chain)  (periplasm)
   Genes: OH82_RS26050 [WP_035671954_1] or sppA [WP_035674861_1] or WP_035682397.1 or OH82_RS13325 [WP_059398510_1] or OH82_RS20415 [WP_059399326_1] or OH82_RS26045 [WP_079285076_1] or WP_079285441.1

31. Murein lytic transglycosylase (murein4p3p) (periplasm)
   Two linked disacharide tetrapeptide and tripeptide murein units (uncrosslinked, middle of chain) -> N-Acetyl-D-glucosamine(anhydrous)N-Acetylmuramyl-tripeptide + N-Acetyl-D-glucosamine(anhydrous)N-Acetylmuramyl-tetrapeptide  (periplasm)
   Genes: mltA [WP_035670303_1] or OH82_RS04395 [WP_035673708_1] or mltA [WP_035676573_1] or OH82_RS21420 [WP_035683628_1] or OH82_RS29040 [WP_059399171_1] or OH82_RS20710 [WP_059399338_1]